Pathway: Phenylalanine, tyrosine and tryptophan biosynthesis - Komagataella phaffii
KEGG pathway ppa00400
Organism: Komagataella phaffii (Eukaryotes > Fungi > Ascomycetes > Pichiomycetes)
Derived from the reference map by orthology, which does not show that the pathway is active here.
Class: Metabolism > Amino acid metabolism

Shikimate pathway, phosphoenolpyruvate + erythrose-4P => chorismate (module M00022, complete in this genome):
Step 1: Phosphoenolpyruvate + D-Erythrose 4-phosphate => 2-Dehydro-3-deoxy-D-arabino-heptonate 7-phosphate. Phosphoenolpyruvate + D-Erythrose 4-phosphate + H2O <=> 2-Dehydro-3-deoxy-D-arabino-heptonate 7-phosphate + Orthophosphate (R01826, EC 2.5.1.54). Catalysed by 3-deoxy-7-phosphoheptulonate synthase: PAS_chr1-4_0218, PAS_chr2-1_0473, PAS_chr3_0936.
Step 2: 2-Dehydro-3-deoxy-D-arabino-heptonate 7-phosphate => 3-Dehydroquinate. 2-Dehydro-3-deoxy-D-arabino-heptonate 7-phosphate <=> 3-Dehydroquinate + Orthophosphate (R03083, EC 4.2.3.4). Catalysed by pentafunctional AROM polypeptide: PAS_chr3_0506.
Step 3: 3-Dehydroquinate <=> 3-Dehydroshikimate. 3-Dehydroquinate <=> 3-Dehydroshikimate + H2O (R03084, EC 4.2.1.10). Catalysed by pentafunctional AROM polypeptide: PAS_chr3_0506.
Step 4: 3-Dehydroshikimate <=> Shikimate. Shikimate + NADP+ <=> 3-Dehydroshikimate + NADPH + H+ (R02413, EC 1.1.1.25). Catalysed by pentafunctional AROM polypeptide: PAS_chr3_0506.
Step 5: Shikimate => Shikimate 3-phosphate. ATP + Shikimate <=> ADP + Shikimate 3-phosphate (R02412, EC 2.7.1.71). Catalysed by pentafunctional AROM polypeptide: PAS_chr3_0506.
Step 6: Shikimate 3-phosphate <=> 5-O-(1-Carboxyvinyl)-3-phosphoshikimate. Phosphoenolpyruvate + Shikimate 3-phosphate <=> Orthophosphate + 5-O-(1-Carboxyvinyl)-3-phosphoshikimate (R03460, EC 2.5.1.19). Catalysed by pentafunctional AROM polypeptide: PAS_chr3_0506.
Step 7: 5-O-(1-Carboxyvinyl)-3-phosphoshikimate => Chorismate. 5-O-(1-Carboxyvinyl)-3-phosphoshikimate <=> Chorismate + Orthophosphate (R01714, EC 4.2.3.5). Catalysed by chorismate synthase: PAS_chr2-1_0637.

Tryptophan biosynthesis, chorismate => tryptophan (module M00023, complete in this genome):
Step 1: Chorismate => Anthranilate. Chorismate + Ammonia <=> Anthranilate + Pyruvate + H2O (R00985, EC 4.1.3.27). Catalysed by anthranilate synthase / indole-3-glycerol phosphate synthase: PAS_chr3_0962; anthranilate synthase component I: PAS_chr2-1_0158. Alternatively: Chorismate + L-Glutamine <=> Anthranilate + Pyruvate + L-Glutamate (R00986, EC 4.1.3.27). Catalysed by anthranilate synthase / indole-3-glycerol phosphate synthase: PAS_chr3_0962; anthranilate synthase component I: PAS_chr2-1_0158.
Step 2: Anthranilate <=> N-(5-Phospho-D-ribosyl)anthranilate. N-(5-Phospho-D-ribosyl)anthranilate + Diphosphate <=> Anthranilate + 5-Phospho-alpha-D-ribose 1-diphosphate (R01073, EC 2.4.2.18). Catalysed by anthranilate phosphoribosyltransferase: PAS_chr4_0294.
Step 3: N-(5-Phospho-D-ribosyl)anthranilate <=> 1-(2-Carboxyphenylamino)-1-deoxy-D-ribulose 5-phosphate (R03509, EC 5.3.1.24). Catalysed by phosphoribosylanthranilate isomerase: PAS_chr1-3_0029.
Step 4: 1-(2-Carboxyphenylamino)-1-deoxy-D-ribulose 5-phosphate <=> Indoleglycerol phosphate. 1-(2-Carboxyphenylamino)-1-deoxy-D-ribulose 5-phosphate <=> Indoleglycerol phosphate + CO2 + H2O (R03508, EC 4.1.1.48). Catalysed by anthranilate synthase / indole-3-glycerol phosphate synthase: PAS_chr3_0962.
Step 5: Indoleglycerol phosphate <=> L-Tryptophan. L-Serine + Indoleglycerol phosphate <=> L-Tryptophan + D-Glyceraldehyde 3-phosphate + H2O (R02722, EC 4.2.1.20). Catalysed by tryptophan synthase: PAS_chr2-1_0679; tryptophan synthase beta chain: PAS_chr3_0634.

Phenylalanine biosynthesis, chorismate => phenylpyruvate => phenylalanine (module M00024, complete in this genome):
Step 1: Chorismate <=> Prephenate (R01715, EC 5.4.99.5). Catalysed by chorismate mutase: PAS_chr4_0050.
Step 2: Prephenate => Phenylpyruvate. Prephenate <=> Phenylpyruvate + H2O + CO2 (R01373, EC 4.2.1.51). Catalysed by prephenate dehydratase: PAS_chr4_0437.
Step 3: Phenylpyruvate <=> L-Phenylalanine. L-Phenylalanine + 2-Oxoglutarate <=> Phenylpyruvate + L-Glutamate (R00694, EC 2.6.1.1, 2.6.1.5, 2.6.1.57, 2.6.1.9). Catalysed by histidinol-phosphate aminotransferase: PAS_chr2-1_0684; aromatic amino acid aminotransferase I / 2-aminoadipate transaminase: PAS_chr1-4_0608; aromatic amino acid aminotransferase II: PAS_chr1-3_0154, PAS_chr4_0147; aspartate aminotransferase, cytoplasmic: PAS_chr4_0974; aspartate aminotransferase, mitochondrial: Cytosolic aspartate aminotransferase (PAS_chr1-1_0200).

Tyrosine biosynthesis, chorismate => HPP => tyrosine (module M00025, complete in this genome):
Step 1: Chorismate <=> Prephenate. Reaction R01715 (PAS_chr4_0050), as in step 1 of module M00024.
Step 2: Prephenate <=> 3-(4-Hydroxyphenyl)pyruvate. Prephenate + NADP+ <=> 3-(4-Hydroxyphenyl)pyruvate + CO2 + NADPH + H+ (R01730, EC 1.3.1.13). Catalysed by prephenate dehydrogenase (NADP+): PAS_chr2-2_0317.
Step 3: 3-(4-Hydroxyphenyl)pyruvate <=> L-Tyrosine. L-Tyrosine + 2-Oxoglutarate <=> 3-(4-Hydroxyphenyl)pyruvate + L-Glutamate (R00734, EC 2.6.1.1, 2.6.1.5, 2.6.1.57, 2.6.1.9). Catalysed by histidinol-phosphate aminotransferase: PAS_chr2-1_0684; aromatic amino acid aminotransferase I / 2-aminoadipate transaminase: PAS_chr1-4_0608; aromatic amino acid aminotransferase II: PAS_chr1-3_0154, PAS_chr4_0147; aspartate aminotransferase, cytoplasmic: PAS_chr4_0974; aspartate aminotransferase, mitochondrial: Cytosolic aspartate aminotransferase.

Further reactions:
* L-Arogenate => L-Phenylalanine. L-Arogenate <=> L-Phenylalanine + H2O + CO2 (R00691, EC 4.2.1.51). Catalysed by prephenate dehydratase: PAS_chr4_0437.
* Indoleglycerol phosphate <=> Indole. Indoleglycerol phosphate <=> Indole + D-Glyceraldehyde 3-phosphate (R02340, EC 4.2.1.20). Catalysed by tryptophan synthase beta chain: PAS_chr3_0634.
* Indole => L-Tryptophan. L-Serine + Indole <=> L-Tryptophan + H2O (R00674, EC 4.2.1.20). Catalysed by tryptophan synthase beta chain: PAS_chr3_0634.
* Phenylpyruvate <=> L-Phenylalanine. L-Phenylalanine + Pyruvate <=> Phenylpyruvate + L-Alanine (R00692, EC 2.6.1.58). Catalysed by aromatic amino acid aminotransferase II: PAS_chr1-3_0154, PAS_chr4_0147.
* L-Tyrosine <=> 3-(4-Hydroxyphenyl)pyruvate. L-Tyrosine + Pyruvate <=> 3-(4-Hydroxyphenyl)pyruvate + L-Alanine (R09254, EC 2.6.1.58). Catalysed by aromatic amino acid aminotransferase II: PAS_chr1-3_0154, PAS_chr4_0147.

Modules complete in this genome:
* Shikimate pathway, phosphoenolpyruvate + erythrose-4P => chorismate (M00022)
* Tryptophan biosynthesis, chorismate => tryptophan (M00023)
* Phenylalanine biosynthesis, chorismate => phenylpyruvate => phenylalanine (M00024)
* Tyrosine biosynthesis, chorismate => HPP => tyrosine (M00025)
